Organism: Rattus norvegicus (translated from human by orthology)

Regulation collected from pathway and interaction resources:
- A0A0G2JSI8 regulates transcription of [this gene product] [HTRIdb; PMID 20610535]

Target: Cd302
Identifier: A0A8I6ARA5